3-deoxy-D-manno-octulosonate biosynthesis in Arenibacter echinorum

Class: Carbohydrate biosynthesis. Proteins placed by automatic annotation (unreviewed entries).

Sub-pathway: 3-deoxy-D-manno-octulosonate from D-ribulose 5-phosphate
Step 2 of 3: 3-deoxy-8-phosphooctulonate synthase (EC 2.5.1.55). Genes: LV92_00151 (A0A327REN1)
  D-arabinose 5-phosphate + phosphoenolpyruvate + H2O = 3-deoxy-alpha-D-manno-2-octulosonate-8-phosphate + phosphate [RHEA:14053]
